Organism: Metabacillus mangrovi. Proteins placed by automatic annotation (unreviewed entries).

Member: mannonate dehydratase (EC 4.2.1.8). Genes: uxuA (GKZ89_12750, A0A7X2S5X7)
  D-mannonate = 2-dehydro-3-deoxy-D-gluconate + H2O [RHEA:20097]
Member: glucuronate isomerase (EC 5.3.1.12). Genes: uxaC (GKZ89_12745, A0A7X2S612)
  aldehydo-D-galacturonate = keto-D-tagaturonate [RHEA:27702]
  D-glucuronate = D-fructuronate [RHEA:13049]

Pathway: pentose and glucuronate interconversion (carbohydrate metabolism) in Metabacillus mangrovi.
